CoA synthesis in Pediococcus acidilactici ERR2221295
Subsystem of AGORA2 Pediococcus acidilactici ERR2221295, a genome-scale metabolic model of Pediococcus acidilactici ERR2221295, version 2.01. It holds 8 reactions and 6 genes.
Reactions are grouped by the subsystem they have in other AGORA2 strains.

1. acyl-carrier protein synthase (ACPS1), EC 2.7.8.7
   apoprotein + CoA -> acyl carrier protein + H+ + adenosine 3,5-bismonophosphate(4-)  (cytoplasm)
   Genes: ERR2221295.contigs.RAST.CDS.933

2. 2 dehydropantoate 2 reductase (DPRr), EC 1.1.1.169
   2-Dehydropantoate + H+ + NADPH <-> NADP+ + (R)-Pantoate  (cytoplasm)
   Genes: ERR2221295.contigs.RAST.CDS.1659

3. Pantothenate Kinase (PNTK), EC 2.7.1.33
   ATP + (R)-Pantothenate -> D-4-Phosphopantothenate + ADP + H+  (cytoplasm)
   Genes: ERR2221295.contigs.RAST.CDS.394

4. Phosphopantothenate-Cysteine Ligase (PPNCL3), EC 6.3.2.-, 6.3.2.5
   D-4-Phosphopantothenate + ATP + L-cysteine -> N-((R)-4-Phosphopantothenoyl)-L-cysteine + AMP + H+ + Diphosphate  (cytoplasm)
   Genes: ERR2221295.contigs.RAST.CDS.1744

5. Phosphopantothenoylcysteine Decarboxylase (PPCDC), EC 4.1.1.36
   N-((R)-4-Phosphopantothenoyl)-L-cysteine + H+ -> CO2 + Pantetheine 4-phosphate  (cytoplasm)
   Genes: ERR2221295.contigs.RAST.CDS.1744 and ERR2221295.contigs.RAST.CDS.1744

6. Phosphopantetheine Adenylyltransferase (Ec 2.7.7.3) (PTPAT)
   ATP + H+ + Pantetheine 4-phosphate -> Dephospho-CoA + Diphosphate  (cytoplasm)
   Genes: ERR2221295.contigs.RAST.CDS.1412

7. Dephospho Coenzyme A Kinase (DPCOAK), EC 2.7.1.24
   ATP + Dephospho-CoA -> ADP + CoA + H+  (cytoplasm)
   Genes: ERR2221295.contigs.RAST.CDS.1820

8. (R)-4-Phosphopantothenate:L-Cysteine Ligase Ec:6.3.2.5 (r0671)
   D-4-Phosphopantothenate + CTP + L-cysteine -> N-((R)-4-Phosphopantothenoyl)-L-cysteine + CMP + H+ + Diphosphate  (cytoplasm)
   Genes: ERR2221295.contigs.RAST.CDS.1744